One subsystem of AGORA2 Sneathia sanguinegens CCUG41628, a genome-scale metabolic model of Sneathia sanguinegens CCUG41628, version 2.01: 25 reactions and 21 genes.

1. Acetyl Coenzyme A Synthetase, EC 6.2.1.1
   Acetate + ATP + CoA → Acetyl-CoA + AMP + Diphosphate  (cytosol)

2. pyruvate dehydrogenase (dihydrolipoamide) reversible, EC 2.3.1.12
   S-Acetyldihydrolipoamide + CoA ⇌ Acetyl-CoA + dihydrolipoamide  (cytosol)
   Genes: AWT65_RS04320

3. pyruvate dehydrogenase (dihydrolipoamide dehydrogenase), EC 1.8.1.4
   dihydrolipoamide + NAD+ → H+ + lipoamide + NADH  (cytosol)
   Genes: AWT65_RS04325

4. alcohol dehydrogenase (ethanol), EC 1.1.1.1, 1.1.1.71
   Ethanol + NAD+ ⇌ Acetaldehyde + H+ + NADH  (cytosol)
   Genes: AWT65_RS05790 or AWT65_RS01700

5. Enolase, EC 4.2.1.11
   D-Glycerate 2-phosphate ⇌ H2O + Phosphoenolpyruvate  (cytosol)
   Genes: AWT65_RS04960

6. phosphoenolpyruvate carboxykinase (GTP), EC 4.1.1.32
   GTP + Oxaloacetate ⇌ CO2 + GDP + Phosphoenolpyruvate  (cytosol)

7. Pyruvate Kinase, EC 2.7.1.40
   ADP + H+ + Phosphoenolpyruvate → ATP + Pyruvate  (cytosol)
   Genes: AWT65_RS01350

8. L-Lactate Dehydrogenase, EC 1.1.1.27
   L-lactate + NAD+ ⇌ H+ + NADH + Pyruvate  (cytosol)
   Genes: AWT65_RS01675 or AWT65_RS00930

9. fructose-1-phosphate kinase, EC 2.7.1.56
   ATP + D-Fructose 1-phosphate → ADP + D-Fructose 1,6-bisphosphate + H+  (cytosol)
   Genes: unknown gene and AWT65_RS03055

10. Fructose-Bisphosphate Aldolase, EC 4.1.2.13
   D-Fructose 1,6-bisphosphate ⇌ Dihydroxyacetone phosphate + Glyceraldehyde 3-phosphate  (cytosol)
   Genes: AWT65_RS00990

11. Triose-Phosphate Isomerase, EC 5.3.1.1
   Dihydroxyacetone phosphate ⇌ Glyceraldehyde 3-phosphate  (cytosol)
   Genes: AWT65_RS03890

12. glyceraldehyde-3-phosphate dehydrogenase (NADP+) irreversible
   Glyceraldehyde 3-phosphate + H2O + NADP+ → 3-Phospho-D-glycerate + 2 H+ + NADPH  (cytosol)
   Genes: AWT65_RS03340

13. Phosphoglycerate Kinase, EC 2.7.2.3
   3-Phospho-D-glycerate + ATP ⇌ 3-Phospho-D-glyceroyl phosphate + ADP  (cytosol)
   Genes: AWT65_RS02595

14. Glyceraldehyde-3-Phosphate Dehydrogenase, EC 1.2.1.12, 1.2.1.59
   Glyceraldehyde 3-phosphate + NAD+ + phosphate ⇌ 3-Phospho-D-glyceroyl phosphate + H+ + NADH  (cytosol)
   Genes: AWT65_RS02590

15. Phosphoglycerate Mutase, EC 5.4.2.1, 5.4.2.11, 5.4.2.12
   D-Glycerate 2-phosphate ⇌ 3-Phospho-D-glycerate  (cytosol)
   Genes: AWT65_RS02825

16. Fructose-Bisphosphatase, EC 3.1.3.11
   D-Fructose 1,6-bisphosphate + H2O → D-Fructose 6-phosphate + phosphate  (cytosol)
   Genes: AWT65_RS04340

17. beta-D-Glucose 6-phosphate ketol-isomerase, EC 5.3.1.9
   beta-D-glucose 6-phosphate ⇌ D-Fructose 6-phosphate  (cytosol)
   Genes: AWT65_RS00545

18. Phosphofructokinase, EC 2.7.1.11
   ATP + D-Fructose 6-phosphate → ADP + D-Fructose 1,6-bisphosphate + H+  (cytosol)
   Genes: AWT65_RS01345

19. Glucose-6-Phosphate Isomerase, EC 5.3.1.9
   D-Glucose 6-phosphate ⇌ D-Fructose 6-phosphate  (cytosol)
   Genes: AWT65_RS00545

20. glucose-1-phosphate adenylyltransferase, EC 2.7.7.27
   ATP + D-Glucose 1-phosphate + H+ → ADP alpha-D-glucoside(2-) + Diphosphate  (cytosol)
   Genes: AWT65_RS04580 and unknown gene

21. Hexokinase (D-Glucose:ATP), EC 2.7.1.1, 2.7.1.2
   ATP + D-glucose → ADP + D-Glucose 6-phosphate + H+  (cytosol)
   Genes: AWT65_RS03345

22. alpha-D-Glucose 6-phosphate ketol-isomerase, EC 5.3.1.9
   D-Glucose 6-phosphate ⇌ beta-D-glucose 6-phosphate  (cytosol)
   Genes: AWT65_RS00545

23. Phosphoglucomutase, EC 5.4.2.2, 5.4.2.5, 5.4.2.8
   D-Glucose 1-phosphate ⇌ D-Glucose 6-phosphate  (cytosol)
   Genes: AWT65_RS05180

24. ATPD-glucose 6-phosphotransferase, EC 2.7.1.1
   ATP + beta D-glucose → ADP + beta-D-glucose 6-phosphate + H+  (cytosol)
   Genes: AWT65_RS03345

25. Phosphofructokinase, EC 2.7.1.11
   ATP + D-Tagatose 6-phosphate → ADP + H+ + D-Tagatose 1,6-biphosphate  (cytosol)
   Genes: (AWT65_RS03055 and unknown gene) or AWT65_RS01345

Subsystem: Glycolysis/gluconeogenesis